Pathway: O-Antigen nucleotide sugar biosynthesis - Acinetobacter equi
KEGG pathway aei00541
Organism: Acinetobacter equi (Prokaryotes > Bacteria > other Gammaproteobacteria > Acinetobacter)
Derived from the reference map by orthology, which does not show that the pathway is active here.
Only part of this genome's gene assignments is listed here.
Class: Metabolism > Glycan biosynthesis and metabolism

[CMP-KDO biosynthesis, ribulose-5P => CMP-KDO (module M00063, complete in this genome)]
1) D-Ribulose 5-phosphate <=> D-Arabinose 5-phosphate. D-Arabinose 5-phosphate <=> D-Ribulose 5-phosphate (R01530, EC 5.3.1.13). Catalysed by arabinose-5-phosphate isomerase: AOY20_12715.
2) D-Arabinose 5-phosphate => 3-Deoxy-D-manno-octulosonate 8-phosphate. 3-Deoxy-D-manno-octulosonate 8-phosphate + Orthophosphate <=> Phosphoenolpyruvate + D-Arabinose 5-phosphate + H2O (R03254, EC 2.5.1.55). Catalysed by 2-dehydro-3-deoxyphosphooctonate aldolase (KDO 8-P synthase): AOY20_11930.
3) 3-Deoxy-D-manno-octulosonate 8-phosphate => 3-Deoxy-D-manno-octulosonate. 3-Deoxy-D-manno-octulosonate 8-phosphate + H2O <=> 3-Deoxy-D-manno-octulosonate + Orthophosphate (R03350, EC 3.1.3.45). Catalysed by 3-deoxy-D-manno-octulosonate 8-phosphate phosphatase (KDO 8-P phosphatase): AOY20_12710.
4) 3-Deoxy-D-manno-octulosonate => CMP-3-deoxy-D-manno-octulosonate. CTP + 3-Deoxy-D-manno-octulosonate <=> Diphosphate + CMP-3-deoxy-D-manno-octulosonate (R03351, EC 2.7.7.38). Catalysed by 3-deoxy-manno-octulosonate cytidylyltransferase (CMP-KDO synthetase): AOY20_10840.

[UDP-GalNAcA biosynthesis, UDP-GlcNAc => UDP-GalNAcA (module M01036, complete in this genome)]
1) UDP-N-acetyl-alpha-D-glucosamine => UDP-N-acetyl-2-amino-2-deoxy-D-glucuronate. UDP-N-acetyl-alpha-D-glucosamine + 2 NAD+ + H2O <=> UDP-N-acetyl-2-amino-2-deoxy-D-glucuronate + 2 NADH + 2 H+ (R00421, EC 1.1.1.136). Catalysed by UDP-N-acetyl-D-glucosamine/UDP-N-acetyl-D-galactosamine dehydrogenase: AOY20_03755.
2) UDP-N-acetyl-2-amino-2-deoxy-D-glucuronate <=> UDP-N-acetyl-D-galactosaminuronic acid (R08706, EC 5.1.3.45). Catalysed by UDP-N-acetylglucosamine/UDP-N-acetyl-alpha-D-glucosaminouronate 4-epimerase: AOY20_03750.
3) From the substrate of step 1: UDP-N-acetyl-alpha-D-glucosamine <=> UDP-N-acetyl-D-galactosamine (R00418, EC 5.1.3.7). Catalysed by UDP-N-acetylglucosamine/UDP-N-acetyl-alpha-D-glucosaminouronate 4-epimerase: AOY20_03750.
4) UDP-N-acetyl-D-galactosamine => UDP-N-acetyl-D-galactosaminuronic acid. UDP-N-acetyl-D-galactosamine + 2 NAD+ + H2O <=> UDP-N-acetyl-D-galactosaminuronic acid + 2 NADH + 2 H+ (R06894, EC 1.1.1.-). Catalysed by UDP-N-acetyl-D-glucosamine/UDP-N-acetyl-D-galactosamine dehydrogenase: AOY20_03755.

[UDP-ManNAcA biosynthesis, UDP-GlcNAc => UDP-ManNAcA (module M01014, complete in this genome)]
1) UDP-N-acetyl-alpha-D-glucosamine <=> UDP-N-acetyl-D-mannosamine (R00420, EC 5.1.3.14). Catalysed by UDP-N-acetylglucosamine 2-epimerase (non-hydrolysing): AOY20_03610.
2) UDP-N-acetyl-D-mannosamine => UDP-N-acetyl-D-mannosaminouronate. UDP-N-acetyl-D-mannosamine + 2 NAD+ + H2O <=> UDP-N-acetyl-D-mannosaminouronate + 2 NADH + 2 H+ (R03317, EC 1.1.1.336). Catalysed by UDP-N-acetyl-D-mannosaminuronic acid dehydrogenase: AOY20_03605.

[Further reactions]
  UDP-glucose => UDP-glucuronate. UDP-glucose + H2O + 2 NAD+ <=> UDP-glucuronate + 2 NADH + 2 H+ (R00286, EC 1.1.1.22). Catalysed by UDPglucose 6-dehydrogenase: AOY20_03685.
  GDP-4-dehydro-6-deoxy-D-mannose => GDP-4-amino-4,6-dideoxy-alpha-D-mannose. GDP-4-amino-4,6-dideoxy-alpha-D-mannose + 2-Oxoglutarate <=> GDP-4-dehydro-6-deoxy-D-mannose + L-Glutamate (R10460, EC 2.6.1.102). Catalysed by perosamine synthetase: AOY20_10300.
  D-Glucose 1-phosphate <=> UDP-glucose. UTP + D-Glucose 1-phosphate <=> Diphosphate + UDP-glucose (R00289, EC 2.7.7.9). Catalysed by UTP--glucose-1-phosphate uridylyltransferase: AOY20_03690.
  N-Acetyl-alpha-D-glucosamine 1-phosphate => UDP-N-acetyl-alpha-D-glucosamine. UTP + N-Acetyl-alpha-D-glucosamine 1-phosphate <=> Diphosphate + UDP-N-acetyl-alpha-D-glucosamine (R00416, EC 2.7.7.23). Catalysed by bifunctional UDP-N-acetylglucosamine pyrophosphorylase / glucosamine-1-phosphate N-acetyltransferase: glmU (AOY20_03660).

[Modules complete in this genome]
  CMP-KDO biosynthesis, ribulose-5P => CMP-KDO (M00063)
  UDP-GalNAcA biosynthesis, UDP-GlcNAc => UDP-GalNAcA (M01036)
  UDP-ManNAcA biosynthesis, UDP-GlcNAc => UDP-ManNAcA (M01014)
